L-methionine biosynthesis via salvage pathway in Salinisphaera japonica YTM-1

Class: Amino-acid biosynthesis. Proteins placed by automatic annotation (unreviewed entries).

Sub-pathway: L-methionine from S-methyl-5-thio-alpha-D-ribose 1-phosphate
Step 1 of 6: S-methyl-5-thioribose-1-phosphate isomerase (EC 5.3.1.23). Genes: mtnA (SAJA_03675, A0A423PZA3)
  5-(methylsulfanyl)-alpha-D-ribose 1-phosphate = 5-(methylsulfanyl)-D-ribulose 1-phosphate [RHEA:19989]
  5-deoxy-alpha-D-ribose 1-phosphate = 5-deoxy-D-ribulose 1-phosphate [RHEA:61296]
